7-cyano-7-deazaguanine biosynthesis in Longimonas halophila

Class: Purine metabolism. Proteins placed by automatic annotation (unreviewed entries).

Member: 6-carboxytetrahydropterin synthase (EC 4.1.2.50). Genes: CRI93_07430 (A0A2H3NLE8), CRI93_04260 (A0A2H3NNK4), CRI93_02070 (A0A2H3P1T9)
  7,8-dihydroneopterin 3'-triphosphate + H2O = 6-carboxy-5,6,7,8-tetrahydropterin + triphosphate + acetaldehyde + 2 H(+) [RHEA:27966]
Member: 7-carboxy-7-deazaguanine synthase (EC 4.3.99.3). Genes: queE (CRI93_05950, A0A2H3NN65)
  6-carboxy-5,6,7,8-tetrahydropterin + H(+) = 7-carboxy-7-carbaguanine + NH4(+) [RHEA:27974]
Member: 7-cyano-7-deazaguanine synthase (EC 6.3.4.20). Genes: queC (CRI93_05955, A0A2H3P8F9)
  7-carboxy-7-carbaguanine + NH4(+) + 2 ATP = 7-cyano-7-carbaguanine + 2 AMP + 2 diphosphate + 2 H(+) [RHEA:27982]
